Organism: Leucobacter triazinivorans. Proteins placed by automatic annotation (unreviewed entries).

Sub-pathway: XMP from IMP
Step 1 of 1: IMP dehydrogenase (EC 1.1.1.205). Genes: guaB (EVS81_03735, A0A4P6KDT3)
  IMP + NAD(+) + H2O = XMP + NADH + H(+) [RHEA:11708]

Pathway: XMP biosynthesis via de novo pathway (purine metabolism) in Leucobacter triazinivorans.
